ABC transporters - Parabacteroides distasonis
KEGG pathway pdi02010
Organism: Parabacteroides distasonis (Prokaryotes > Bacteria > Bacteroidota > Parabacteroides)
Projected from a reference pathway through KEGG orthologs, so not all of it need apply to this organism.
Class: Environmental Information Processing > Membrane transport

Interactions and regulation (reference wiring, genes placed by orthology):
* Orthophosphate is linked to the complex of BDI_2420 [pstB] + BDI_2419 [pstA] + BDI_2418 [pstC] + BDI_2592 [pstS] (relation type not given).
* Spermidine/Putrescine is linked to the complex of BDI_1648 [potA] + BDI_1647 [potB] + BDI_1646 [potC] + BDI_1645 [potD] (relation type not given).
* Molybdate is linked to BDI_0492 [modF] (relation type not given).
* Lipoprotein is linked to the complex of BDI_2882 [lolD] + BDI_2025 [lolC_E_F]/BDI_3305 [lolC_E_F] (relation type not given).
* Lipopolysaccharide is linked to the complex of BDI_2399 [lptB] + BDI_0773 [lptG] + BDI_3493 [lptF] (relation type not given).
* Betaine/Choline/L-Proline is linked to the complex of BDI_0096 [proV]/BDI_3859 [proV] + BDI_0097 [proW]/BDI_3858 [proW] + BDI_0098 [proX]/BDI_3857 [proX] (relation type not given).
* Phospholipid is linked to the complex of BDI_2402 [mlaF] + BDI_2401 [mlaE] + BDI_3971 [mlaD] (relation type not given).
* Zinc cation is linked to the complex of BDI_3082 [znuC] + BDI_3148 [znuB] + BDI_3081 [znuA] (relation type not given).

Genes:
* BDI_0492: putative molybdenum transport ATP-binding protein [K05776]
* BDI_1645: spermidine/putrescine ABC transporter [K11069]
* BDI_1646: putrescine transport system permease protein PotI [K11070]
* BDI_1647: putrescine transport system permease protein PotH [K11071]
* BDI_1648: spermidine/putrescine transport ATP-binding protein [K11072; EC 7.6.2.11]
* BDI_0098: glycine betaine-binding protein precursor [K02002]
* BDI_3857: glycine betaine-binding protein precursor [K02002]
* BDI_0097: glycine betaine/L-proline transport system permease [K02001]
* BDI_3858: glycine betaine/L-proline transport system permease [K02001]
* BDI_0096: glycine betaine transport ATP-binding protein [K02000; EC 7.6.2.9]
* BDI_3859: glycine betaine transport ATP-binding protein [K02000; EC 7.6.2.9]
* BDI_3971: conserved hypothetical protein [K02067]
* BDI_2401: conserved hypothetical protein, putative ABC transporter permease protein [K02066]
* BDI_2402: ABC transporter ATP-binding protein [K02065]
* BDI_2592: phosphate ABC transporter, phosphate-binding protein [K02040]
* BDI_2418: putative ABC transporter permease protein [K02037]
* BDI_2419: putative ABC transporter permease protein [K02038]
* BDI_2420: putative phosphate transport ATP-binding protein [K02036; EC 7.3.2.1]
* BDI_3081: putative zinc ABC transporter zinc-binding protein [K09815]
* BDI_3148: zinc ABC transporter permease [K09816]
* BDI_3082: putative metal ABC transporter, ATP-binding protein [K09817; EC 7.2.2.20]
* BDI_2025: putative transmembrane permease [K09808]
* BDI_3305: conserved hypothetical protein [K09808]
* BDI_2882: lipoprotein releasing system ATP-binding protein [K09810; EC 7.6.2.-]
* BDI_3493: conserved hypothetical protein [K07091]
* BDI_0773: conserved hypothetical protein [K11720]
* BDI_2399: ABC transporter ATP-binding protein [K06861; EC 7.5.2.5]
* BDI_2409: cell division protein FtsX [K09811]
* BDI_2020: putative ATP-binding protein involved in cell division [K09812]
* BDI_2424: ABC transporter, ATP-binding protein, MsbA family [K11085; EC 7.5.2.6]
